Organism: Plasmodium chabaudi chabaudi. Proteins placed by automatic annotation (unreviewed entries).

Sub-pathway: protein N(6)-(lipoyl)lysine from octanoyl-[acyl-carrier-protein]
Step 2 of 2: lipoyl synthase (EC 2.8.1.8). Genes: lipA (PCHAS_1362100, A0A4V0KBD4)
  [[Fe-S] cluster scaffold protein carrying a second [4Fe-4S](2+) cluster] + N(6)-octanoyl-L-lysyl-[protein] + 2 oxidized [2Fe-2S]-[ferredoxin] + 2 S-adenosyl-L-methionine + 4 H(+) = [[Fe-S] cluster scaffold protein] + N(6)-[(R)-dihydrolipoyl]-L-lysyl-[protein] + 4 Fe(3+) + 2 hydrogen sulfide + 2 5'-deoxyadenosine + 2 L-methionine + 2 reduced [2Fe-2S]-[ferredoxin] [RHEA:16585]

Pathway: protein lipoylation via endogenous pathway (protein modification) in Plasmodium chabaudi chabaudi.
